Selenocompound metabolism in unclassified Lactobacillus (metagenomic species pangenome msp_1208)
Subsystem of Gut microbiome atlas model msp_1208, a genome-scale metabolic model of unclassified Lactobacillus (metagenomic species pangenome msp_1208). It holds 3 reactions.
The model file names no subsystems; reactions are grouped by the subsystem or pathway that their identifiers have in BiGG, VMH, KEGG or MetaCyc, so a group may be only a fragment of its pathway.

1. Selenomethionine methanethiol-lyase (deaminating), EC 4.4.1.11
   H2O + Selenomethionine ⇌ NH3 + 2-Oxobutyrate + Methaneselenol  (cytosol)

2. Selenocystathionine L-homocysteine-lyase (deaminating), EC 4.4.1.8
   H2O + Selenocystathionine → NH3 + Pyruvate + Selenohomocysteine  (cytosol)

3. Hydrogen selenide:NADP+ oxidoreductase, EC 1.8.1.-
   3 NADPH + 3 H+ + Selenite → 3 H2O + 3 NADP + Selenide  (cytosol)